Complex: Predicted complex AMOT-AMOTL1-AMOTL2-CRB3 and others
Organism: Homo sapiens
Complex Portal accession: CPX-23414

Components:
1. MPDZ (Multiple PDZ domain protein, UniProt O75970)
2. YAP1 (Transcriptional coactivator YAP1, UniProt P46937)
3. AMOT (Angiomotin, UniProt Q4VCS5)
4. AMOTL1 (Angiomotin-like protein 1, UniProt Q8IY63)
5. PALS1 (Protein PALS1, UniProt Q8N3R9)
6. CRB3 (Protein crumbs homolog 3, UniProt Q9BUF7)
7. AMOTL2 (Angiomotin-like protein 2, UniProt Q9Y2J4)

hu.MAP: huMAP3_04256.1
Evidence: machine learning method evidence used in automatic assertion (ECO:0008004)